assimilatory sulfate reduction III in Desmarestia herbacea
Subsystem of 16bestgem Desmarestia herbacea MALE, a genome-scale metabolic model of Desmarestia herbacea. It holds 3 reactions and 9 genes.

1. ATP:sulfate adenylyltransferase (SULFATE-ADENYLYLTRANS-RXN)
   ATP + H+ + sulfate <-> adenosine 5'-phosphosulfate + diphosphate  (cytosol)
   Genes: (D_herbacea_M_contig20_5117_1) or (D_herbacea_M_contig23_6135_1) or (D_herbacea_M_contig250_6737_1) or (D_herbacea_M_contig220_5939_1) or (D_herbacea_M_contig21_5564_1 and D_herbacea_M_contig250_6737_1) or (D_herbacea_M_contig128_1842_1)

2. AMP,sulfite:thioredoxin-disulfide oxidoreductase (adenosine-5'-phosphosulfate-forming) (RXN-12019)
   adenosine 5'-phosphosulfate + a reduced thioredoxin -> sulfite + AMP + an oxidized thioredoxin + 2 H+  (cytosol)
   Genes: D_herbacea_M_contig142_2521_1

3. hydrogen-sulfide:NADP+ oxidoreductase (SULFITE-REDUCT-RXN)
   sulfite + 3 NADPH + 5 H+ -> hydrogen sulfide + 3 NADP+ + 3 H2O  (cytosol)
   Genes: (D_herbacea_M_contig7_14154_1) or (D_herbacea_M_contig16_3346_1)

Genes: D_herbacea_M_contig142_2521_1, D_herbacea_M_contig20_5117_1, D_herbacea_M_contig23_6135_1, D_herbacea_M_contig250_6737_1, D_herbacea_M_contig220_5939_1, D_herbacea_M_contig21_5564_1, D_herbacea_M_contig128_1842_1, D_herbacea_M_contig7_14154_1, D_herbacea_M_contig16_3346_1